# RNA processing > RNA modification > tRNA methylation > TRM9-TRM112 tRNA uridine-methyltransferase complex > component TRM9

Organism: Lactuca sativa
Source: MapMan bin assignment (PLAZA 5.0)

Genes assigned to this bin (1):
- Lsat_1_v5_gn_1_3980

Identifier: 16.5.7.4.1
Parent bin: RNA processing > RNA modification > tRNA methylation > TRM9-TRM112 tRNA uridine-methyltransferase complex
